Organism: Sorghum bicolor
Source: SorghumCyc 1.0.1 (computationally predicted pathway/genome database)

Steps:
1. formate + menaquinone-8 => CO2 + menaquinol (EC 1.2.1.2)
   enzyme: formate dehydrogenase 2, mitochondrial precursor, putative, expressed, encoded by Sb10g016920.1 (SB10G016920.1), Sb04g030310.1 (SB04G030310.1)

Genes (2): Sb10g016920.1, Sb04g030310.1

The pathway described above is: formate oxidation to CO2

Identifier: PWY-1881
Pathway class: Chemoautotrophic energy metabolism; C1 Compounds
Linked pathways: formate -> formaldehyde oxidation II (glutathione-dependent) -> formate assimilation into 5,10-methylenetetrahydrofolate
Expected taxonomic range: Bacteria
Evidence: computational
